Glyoxylate and dicarboxylate metabolism in Pyrococcus horikoshii OT3
Subsystem of KBase model GCF_000011105.1, a genome-scale metabolic model of Pyrococcus horikoshii OT3. It holds 7 reactions and 6 genes.
The model file names no subsystems; reactions are grouped by the subsystem or pathway that their identifiers have in BiGG, VMH, KEGG or MetaCyc, so a group may be only a fragment of its pathway.

reaction | equation | compartment | EC | gene rule | PMID
rxn00245_c0: (R,R)-tartrate hydro-lyase (oxaloacetate-forming) | Tartrate => H2O + Oxaloacetate | cytosol | 4.2.1.32 | PH_RS07940 or PH_RS07935 | -
rxn00371_c0: Formate:NAD+ oxidoreductase | NAD + Formate => NADH + CO2 | cytosol | 1.17.1.9, 1.2.1.2 | PH_RS06445 | -
rxn00980_c0: 2-Phosphoglycolate phosphohydrolase | H2O + 2-Phosphoglycolate => Phosphate + Glycolate | cytosol | 3.1.3.18 | PH_RS08215 and PH_RS04420 | -
rxn00324_c0: Glycolate:NADP+ oxidoreductase | NADP + Glycolate <=> NADPH + Glyoxalate + H+ | cytosol | 1.1.1.26, 1.1.1.79 | gyaR | -
rxn00512_c0: Glycolate:NAD+ oxidoreductase | NAD + Glycolate <=> NADH + Glyoxalate + H+ | cytosol | 1.1.1.26, 1.1.1.29, 1.1.99.14 | gyaR | -
rxn00328_c0: 4-hydroxy-2-oxoglutarate glyoxylate-lyase (pyruvate-forming) | Pyruvate + Glyoxalate => 4-Hydroxy-2-oxoglutarate | cytosol | 4.1.3.16, 4.1.3.42 | - | -
rxn00979_c0: glycolaldehyde:NAD+ oxidoreductase | H2O + NAD + Glycolaldehyde => NADH + 2 H+ + Glycolate | cytosol | 1.2.1.21 | - | -